Urea degradation in Thiothrix nivea DSM 5205

Class: Nitrogen metabolism. Proteins placed by automatic annotation (unreviewed entries).

Sub-pathway: CO(2) and NH(3) from urea (urease route)
Step 1 of 1: urease (EC 3.5.1.5). Genes: ureC (Thini_2631, A0A656HDE5), ureB (Thini_2630, A0A656HIF9), ureA (Thini_2629, A0A656HIW1)
  urea + 2 H2O + H(+) = hydrogencarbonate + 2 NH4(+) [RHEA:20557]
